Pathway: C5-Branched dibasic acid metabolism - Martes martes (European pine marten)
KEGG pathway mmaq00660
Organism: Martes martes (European pine marten)
Derived from the reference map by orthology, which does not show that the pathway is active here.
Only part of this genome's gene assignments is listed here.
Class: Metabolism > Carbohydrate metabolism

[Reactions]
  (3S)-Citramalyl-CoA <=> Pyruvate. (3S)-Citramalyl-CoA <=> Acetyl-CoA + Pyruvate (R00237, EC 4.1.3.25). Catalysed by (S)-citramalyl-CoA lyase: CLYBL (308339497).
